A KEGG organism pathway
Organism: Paraburkholderia sprentiae (Prokaryotes > Bacteria > Betaproteobacteria > Paraburkholderia)
Projected from a reference pathway through KEGG orthologs, so not all of it need apply to this organism.

[Reaction sequence 1]
1) L-Valine <=> 3-Methyl-2-oxobutanoic acid. L-Valine + 2-Oxoglutarate <=> 3-Methyl-2-oxobutanoic acid + L-Glutamate (R01214, EC 2.6.1.42). Catalysed by branched-chain amino acid aminotransferase: BJG93_15920.
2) 3-Methyl-2-oxobutanoic acid => 2-Dehydropantoate. 5,10-Methylenetetrahydrofolate + 3-Methyl-2-oxobutanoic acid + H2O <=> Tetrahydrofolate + 2-Dehydropantoate (R01226, EC 2.1.2.11). Catalysed by 3-methyl-2-oxobutanoate hydroxymethyltransferase: panB (BJG93_10360).
3) 2-Dehydropantoate <=> (R)-Pantoate. (R)-Pantoate + NADP+ <=> 2-Dehydropantoate + NADPH + H+ (R02472, EC 1.1.1.169). Catalysed by 2-dehydropantoate 2-reductase: BJG93_18700, panE (BJG93_23620), BJG93_26275.
4) New starting compound: L-Aspartate => beta-Alanine. L-Aspartate <=> beta-Alanine + CO2 (R00489, EC 4.1.1.11). Catalysed by aspartate 1-decarboxylase: BJG93_09100.
5) (R)-Pantoate + beta-Alanine => Pantothenate. ATP + (R)-Pantoate + beta-Alanine <=> AMP + Diphosphate + Pantothenate (R02473, EC 6.3.2.1). Catalysed by pantoate--beta-alanine ligase: panC (BJG93_09095), panC (BJG93_29520).

[Reaction sequence 2]
1) Pantothenate => D-4'-Phosphopantothenate. ATP + Pantothenate <=> ADP + D-4'-Phosphopantothenate (R03018, EC 2.7.1.33). Catalysed by type III pantothenate kinase: BJG93_11470.
2) D-4'-Phosphopantothenate => (R)-4'-Phosphopantothenoyl-L-cysteine. CTP + D-4'-Phosphopantothenate + L-Cysteine <=> CMP + Diphosphate + (R)-4'-Phosphopantothenoyl-L-cysteine (R04231, EC 6.3.2.5). Catalysed by phosphopantothenoylcysteine decarboxylase / phosphopantothenate---cysteine ligase: coaBC (BJG93_00125).
3) (R)-4'-Phosphopantothenoyl-L-cysteine => Pantetheine 4'-phosphate. (R)-4'-Phosphopantothenoyl-L-cysteine <=> Pantetheine 4'-phosphate + CO2 (R03269, EC 4.1.1.36). Catalysed by phosphopantothenoylcysteine decarboxylase / phosphopantothenate---cysteine ligase: coaBC.
4) Pantetheine 4'-phosphate <=> Dephospho-CoA. ATP + Pantetheine 4'-phosphate <=> Diphosphate + Dephospho-CoA (R03035, EC 2.7.7.3). Catalysed by pantetheine-phosphate adenylyltransferase: coaD (BJG93_11110).
5) Dephospho-CoA => CoA. ATP + Dephospho-CoA <=> ADP + CoA (R00130, EC 2.7.1.24). Catalysed by dephospho-CoA kinase: coaE (BJG93_15075).

[Reaction sequence 3]
1) Uracil <=> 5,6-Dihydrouracil. 5,6-Dihydrouracil + NAD+ <=> Uracil + NADH + H+ (R00977, EC 1.3.1.1). Catalysed by dihydropyrimidine dehydrogenase (NAD+) subunit PreT: BJG93_06595; dihydropyrimidine dehydrogenase (NAD+) subunit PreA: preA (BJG93_06590).
2) 5,6-Dihydrouracil => 3-Ureidopropionate. 5,6-Dihydrouracil + H2O <=> 3-Ureidopropionate (R02269, EC 3.5.2.2). Catalysed by dihydropyrimidinase: hydA (BJG93_06580), hydA (BJG93_20145).
3) 3-Ureidopropionate => beta-Alanine. 3-Ureidopropionate + H2O <=> beta-Alanine + CO2 + Ammonia (R00905, EC 3.5.1.6). Catalysed by beta-ureidopropionase / N-carbamoyl-L-amino-acid hydrolase: BJG93_23110, BJG93_06600, BJG93_20245.
4) New starting compound: Thymine => (R)-5,6-Dihydrothymine. (R)-5,6-Dihydrothymine + NAD+ <=> Thymine + NADH + H+ (R11026, EC 1.3.1.1). Catalysed by dihydropyrimidine dehydrogenase (NAD+) subunit PreT: BJG93_06595; dihydropyrimidine dehydrogenase (NAD+) subunit PreA: preA.
5) (R)-5,6-Dihydrothymine => (R)-3-Ureidoisobutyrate. (R)-5,6-Dihydrothymine + H2O <=> (R)-3-Ureidoisobutyrate (R03055, EC 3.5.2.2). Catalysed by dihydropyrimidinase: hydA.
6) (R)-3-Ureidoisobutyrate => (R)-3-Amino-2-methylpropanoate. (R)-3-Ureidoisobutyrate + H2O <=> (R)-3-Amino-2-methylpropanoate + CO2 + Ammonia (R04666, EC 3.5.1.6). Catalysed by beta-ureidopropionase / N-carbamoyl-L-amino-acid hydrolase: BJG93_23110, BJG93_06600, BJG93_20245.

[Further reactions]
  3-Aminopropanal => beta-Alanine. 3-Aminopropanal + NAD+ + H2O <=> beta-Alanine + NADH + H+ (R00904, EC 1.2.1.3). Catalysed by aldehyde dehydrogenase (NAD+): BJG93_28860, BJG93_18705, BJG93_33745, BJG93_08780.
  CoA + Apo-[acyl-carrier protein] => Acyl-carrier protein + Adenosine 3',5'-bisphosphate. CoA + Apo-[acyl-carrier protein] <=> Adenosine 3',5'-bisphosphate + Acyl-carrier protein (R01625, EC 2.7.8.7). Catalysed by holo-[acyl-carrier protein] synthase: acpS (BJG93_01700).
  Pyruvate => (S)-2-Acetolactate. (S)-2-Acetolactate + CO2 <=> 2 Pyruvate (R00226, EC 2.2.1.6). Catalysed by acetolactate synthase I/II/III large subunit: BJG93_19265, BJG93_08340, BJG93_13055, BJG93_22420, BJG93_07950; acetolactate synthase I/III small subunit: ilvN (BJG93_07945).
  (S)-2-Acetolactate => (R)-2,3-Dihydroxy-3-methylbutanoate. (R)-2,3-Dihydroxy-3-methylbutanoate + NADP+ <=> (S)-2-Acetolactate + NADPH + H+ (R04439, EC 1.1.1.86). Catalysed by ketol-acid reductoisomerase: ilvC (BJG93_07940).
  (R)-2,3-Dihydroxy-3-methylbutanoate => 3-Methyl-2-oxobutanoic acid. (R)-2,3-Dihydroxy-3-methylbutanoate <=> 3-Methyl-2-oxobutanoic acid + H2O (R04441, EC 4.2.1.9). Catalysed by dihydroxy-acid dehydratase: ilvD (BJG93_23135), ilvD (BJG93_09205).
  Pantetheine => Pantetheine 4'-phosphate. ATP + Pantetheine <=> ADP + Pantetheine 4'-phosphate (R02971, EC 2.7.1.33). Catalysed by type III pantothenate kinase: BJG93_11470.
  N-((R)-Pantothenoyl)-L-cysteine => (R)-4'-Phosphopantothenoyl-L-cysteine. ATP + N-((R)-Pantothenoyl)-L-cysteine <=> ADP + (R)-4'-Phosphopantothenoyl-L-cysteine (R04391, EC 2.7.1.33). Catalysed by type III pantothenate kinase: BJG93_11470.

This pathway is Pantothenate and CoA biosynthesis - Paraburkholderia sprentiae.
KEGG pathway pspw00770
Class: Metabolism > Metabolism of cofactors and vitamins

[Modules complete in this genome]
  Valine/isoleucine biosynthesis, pyruvate => valine / 2-oxobutanoate => isoleucine (M00019)
  Pyrimidine degradation, uracil => beta-alanine, thymine => 3-aminoisobutanoate (M00046)
  Pantothenate biosynthesis, valine/L-aspartate => pantothenate (M00119)
  Coenzyme A biosynthesis, pantothenate => CoA (M00120)
